A KEGG organism pathway
Organism: Colletotrichum lupini (Eukaryotes > Fungi > Ascomycetes > Sordariomycetes)
Projected from a reference pathway through KEGG orthologs, so not all of it need apply to this organism.
Only part of this genome's gene assignments is listed here.

Reactions:
  Phosphatidylcholine <=> Arachidonate. Phosphatidylcholine + H2O <=> 1-Acyl-sn-glycero-3-phosphocholine + Arachidonate (R01317, EC 3.1.1.4). Catalysed by TAG lipase / steryl ester hydrolase / phospholipase A2 / LPA acyltransferase: CLUP02_14414; cytosolic phospholipase A2: CLUP02_18083.
  Prostaglandin E2 => Prostaglandin F2alpha. Prostaglandin F2alpha + NADP+ <=> Prostaglandin E2 + NADPH + H+ (R02581, EC 1.1.1.184, 1.1.1.189). Catalysed by carbonyl reductase 1: CLUP02_04541.
  Leukotriene A4 => Leukotriene B4. Leukotriene A4 + H2O <=> Leukotriene B4 (R03057, EC 3.3.2.6). Catalysed by leukotriene-A4 hydrolase: CLUP02_10781.

This pathway is Arachidonic acid metabolism - Colletotrichum lupini.
KEGG pathway clup00590
Class: Metabolism > Lipid metabolism
